MapMan bin: Cellular respiration > oxidative phosphorylation > cytochrome c oxidase complex > accessory assembly components
Species: Glycine max
Database: MapMan bin assignment (PLAZA 5.0)
Identifier: 2.4.5.2
Parent bin: Cellular respiration > oxidative phosphorylation > cytochrome c oxidase complex
Child terms with annotated genes: Cellular respiration > oxidative phosphorylation > cytochrome c oxidase complex > accessory assembly components > component COX11 (2); Cellular respiration > oxidative phosphorylation > cytochrome c oxidase complex > accessory assembly components > component COX14 (1); Cellular respiration > oxidative phosphorylation > cytochrome c oxidase complex > accessory assembly components > component COX15 (2); Cellular respiration > oxidative phosphorylation > cytochrome c oxidase complex > accessory assembly components > component COX16 (2); Cellular respiration > oxidative phosphorylation > cytochrome c oxidase complex > accessory assembly components > component COX17 (2); Cellular respiration > oxidative phosphorylation > cytochrome c oxidase complex > accessory assembly components > membrane insertase component COX18/Oxa1 (3); Cellular respiration > oxidative phosphorylation > cytochrome c oxidase complex > accessory assembly components > component COX19 (2); Cellular respiration > oxidative phosphorylation > cytochrome c oxidase complex > accessory assembly components > component SURF1 (2); Cellular respiration > oxidative phosphorylation > cytochrome c oxidase complex > accessory assembly components > metallochaperone component HCC/SCO1 (4)

Cellular respiration > oxidative phosphorylation > cytochrome c oxidase complex > accessory assembly components > component COX11 (2):
LOC100812885, LOC100820168

Cellular respiration > oxidative phosphorylation > cytochrome c oxidase complex > accessory assembly components > component COX14 (1):
- Glyma.05G032500

Cellular respiration > oxidative phosphorylation > cytochrome c oxidase complex > accessory assembly components > component COX15 (2):
- LOC100786107 (cytochrome c oxidase assembly protein COX15)
- LOC100784443 (cytochrome c oxidase assembly protein COX15)

Cellular respiration > oxidative phosphorylation > cytochrome c oxidase complex > accessory assembly components > component COX16 (2):
LOC100814113, LOC100817712

Cellular respiration > oxidative phosphorylation > cytochrome c oxidase complex > accessory assembly components > component COX17 (2):
LOC100526967, LOC100779570

Cellular respiration > oxidative phosphorylation > cytochrome c oxidase complex > accessory assembly components > membrane insertase component COX18/Oxa1 (3):
LOC100787806, LOC100792907, LOC100817052

Cellular respiration > oxidative phosphorylation > cytochrome c oxidase complex > accessory assembly components > component COX19 (2):
LOC100527673, LOC100787288

Cellular respiration > oxidative phosphorylation > cytochrome c oxidase complex > accessory assembly components > component SURF1 (2):
- LOC100776773 (surfeit locus protein 1)
- LOC100808360 (surfeit locus protein 1)

Cellular respiration > oxidative phosphorylation > cytochrome c oxidase complex > accessory assembly components > metallochaperone component HCC/SCO1 (4):
- LOC100778630 (protein SCO1 homolog 1, mitochondrial)
- LOC100786916 (protein SCO1 homolog 1, mitochondrial)
- LOC100802594 (protein SCO1 homolog 2, mitochondrial)
- LOC100817766 (protein SCO1 homolog 2, mitochondrial)
